Organism: Vitis vinifera
Source: GrapeCyc enzyme list, placed on PMN pathways by enzyme name (computationally predicted pathway/genome database)

Steps:
1. prenyl diphosphate <=> 3-methylbut-3-en-1-yl diphosphate (EC 5.3.3.2)
   enzyme: isopentenyl-diphosphate Delta-isomerase, encoded by Vitvi09g01262, Vitvi09g04252, Vitvi14g02834, Vitvi11g00636, Vitvi05g01179, Vitvi04g01175, Vitvi14g00987
2. prenyl diphosphate + 3-methylbut-3-en-1-yl diphosphate => geranyl diphosphate + diphosphate (EC 2.5.1.1)
   enzyme: geranyl diphosphate synthase, encoded by Vitvi17g00003, Vitvi19g00506, Vitvi19g00729, Vitvi15g00079, Vitvi05g00289
3. geranyl diphosphate + 3-methylbut-3-en-1-yl diphosphate => (2E,6E)-farnesyl diphosphate + diphosphate (EC 2.5.1.10)
   enzyme: farnesyl diphosphate synthase, encoded by Vitvi19g00729, Vitvi05g00289
   follows step 1
4. (2E,6E)-farnesyl diphosphate + 3-methylbut-3-en-1-yl diphosphate => geranylgeranyl diphosphate + diphosphate (EC 2.5.1.29)
   enzyme: geranylgeranyl diphosphate synthase, encoded by Vitvi18g00922, Vitvi03g01421, Vitvi19g00005, Vitvi04g01230, Vitvi05g00289
5. H+ + pyruvate + D-glyceraldehyde 3-phosphate => 1-deoxy-D-xylulose 5-phosphate + CO2 (EC 2.2.1.7)
   enzyme: 1-deoxy-D-xylulose-5-phosphate synthase, encoded by Vitvi04g00438, Vitvi11g01267, Vitvi11g01303, Vitvi11g01307, Vitvi14g00783, Vitvi02g01499, Vitvi05g00372, Vitvi07g01408
6. 1-deoxy-D-xylulose 5-phosphate + NADPH + H+ => 2-C-methyl-D-erythritol 4-phosphate + NADP+ (EC 1.1.1.267)
   enzyme: 1-deoxy-D-xylulose 5-phosphate reductoisomerase, encoded by Vitvi17g00816
7. H+ + 2-C-methyl-D-erythritol 4-phosphate + CTP => 4-(cytidine 5'-diphospho)-2-C-methyl-D-erythritol + diphosphate (EC 2.7.7.60)
   enzyme: 2-C-methyl-D-erythritol 4-phosphate cytidylyltransferase, encoded by Vitvi12g02141
8. 4-(cytidine 5'-diphospho)-2-C-methyl-D-erythritol + ATP => H+ + 2-phospho-4-(cytidine 5'-diphospho)-2-C-methyl-D-erythritol + ADP (EC 2.7.1.148)
   enzyme: 4-(cytidine 5'-diphospho)-2-C-methyl-D-erythritol kinase, encoded by Vitvi06g01125
9. 2-phospho-4-(cytidine 5'-diphospho)-2-C-methyl-D-erythritol => 2-C-methyl-D-erythritol-2,4-cyclodiphosphate + CMP (EC 4.6.1.12)
   enzyme: 2-C-methyl-D-erythritol 2,4-cyclodiphosphate synthase, encoded by Vitvi02g00034
10. 2-C-methyl-D-erythritol-2,4-cyclodiphosphate + a reduced flavodoxin => (E)-4-hydroxy-3-methylbut-2-en-1-yl diphosphate + an oxidized flavodoxin + H2O + H+ (EC 1.17.7.3)
   no enzyme is linked to this step in the database
11. (E)-4-hydroxy-3-methylbut-2-en-1-yl diphosphate + 2 reduced ferredoxin [iron-sulfur] cluster + 2 H+ => 3-methylbut-3-en-1-yl diphosphate + 2 oxidized ferredoxin [iron-sulfur] cluster + H2O (EC 1.17.7.4)
   enzyme: isopentenyl-diphosphate:NAD(P)+ oxidoreductase, encoded by Vitvi12g04212, Vitvi03g04418, Vitvi09g04482, Vitvi10g01698, Vitvi10g01699, Vitvi19g04388, Vitvi00g04642, Vitvi17g00455, Vitvi03g00374
12. (E)-4-hydroxy-3-methylbut-2-en-1-yl diphosphate + 2 reduced ferredoxin [iron-sulfur] cluster + 2 H+ => prenyl diphosphate + 2 oxidized ferredoxin [iron-sulfur] cluster + H2O (EC 1.17.7.4)
   enzyme: dimethylallyl-diphosphate:NAD(P)+ oxidoreductase, encoded by Vitvi12g04212, Vitvi03g04418, Vitvi09g04482, Vitvi10g01698, Vitvi10g01699, Vitvi19g04388, Vitvi00g04642, Vitvi17g00455, Vitvi03g00374
   follows step 10

Genes (37): Vitvi09g01262, Vitvi09g04252, Vitvi14g02834, Vitvi11g00636, Vitvi05g01179, Vitvi04g01175, Vitvi14g00987, Vitvi17g00003, Vitvi19g00506, Vitvi19g00729, Vitvi15g00079, Vitvi05g00289, Vitvi18g00922, Vitvi03g01421, Vitvi19g00005, Vitvi04g01230, Vitvi04g00438, Vitvi11g01267, Vitvi11g01303, Vitvi11g01307, Vitvi14g00783, Vitvi02g01499, Vitvi05g00372, Vitvi07g01408, Vitvi17g00816, Vitvi12g02141, Vitvi06g01125, Vitvi02g00034, Vitvi12g04212, Vitvi03g04418, Vitvi09g04482, Vitvi10g01698, Vitvi10g01699, Vitvi19g04388, Vitvi00g04642, Vitvi17g00455, Vitvi03g00374

The pathway described above is: superpathway of geranylgeranyl diphosphate biosynthesis II (via MEP)

Identifier: PWY-5121
Synonyms: GGPP biosynthesis II (plastidic)
Pathway class: Diterpenoid Biosynthesis; Geranylgeranyl Diphosphate Biosynthesis
Sub-pathways: geranylgeranyl diphosphate biosynthesis; trans, trans-farnesyl diphosphate biosynthesis; methylerythritol phosphate pathway I
Evidence in the reference record: computational

Summary (from the reference record of this pathway):
Geranylgeranyl diphosphate (also known as geranylgeranyl pyrophosphate, or GGPP) is a crucial compound involved in the biosynthesis of a number of classes of metabolites and geranylgeranyl diphosphate is also used in posttranslational modifications of proteins (geranylgeranylation) which is important for membrane adhesion as well as the function of some proteins [PMID 11500541, 16183844]. In Arabidopsis, GGPP can be made in the cytosol, via mevalonate (shown in superpathway of geranylgeranyldiphosphate biosynthesis I (via mevalonate)) or in the plastid, via MEP, (depicted in this pathway). The GGPP made in these different locations has different fates. In plants, cytosolic GGPP is mainly used in the geranylgeranylation of proteins [PMID 12427975]. The GGPP synthesized in the plastids is an intermediate in the biosynthesis of essentail compounds such as chlorophylls, carotenoids, tocopherols, plastoquinones, and gibberellins [PMID 12427975], as well as a variety of secondary metabolites. GGPP may be synthesized from (2E,6E)-farnesyl diphosphate either by dedicated enzymes, such as the farnesyltranstransferase of Saccharomyces cerevisiae S288C, or by the action of polyprenyl transferases such as the solanesyl diphosphate synthase from Rhodobacter capsulatus or octaprenyl diphosphate synthase from Escherichia coli K12. It should be noted that the building blocks for (2E,6E)-farnesyl diphosphate are synthesized in different organisms by different pathways. While most eukaryotes and some bacteria use the mevalonate pathway I, most bacteria, as well as green algae utilize the methylerythritol phosphate pathway I (as described in the two superpathways superpathway of geranylgeranyldiphosphate biosynthesis I (via mevalonate) and superpathway of geranylgeranyl diphosphate biosynthesis II (via MEP)).
